Organism: Rhodococcus rhodnii LMG 5362. Proteins placed by automatic annotation (unreviewed entries).

Sub-pathway: heme O from protoheme
Step 1 of 1: heme o synthase (EC 2.5.1.141). Genes: ctaB (Rrhod_2879, R7WKH6)
  heme b + (2E,6E)-farnesyl diphosphate + H2O = Fe(II)-heme o + diphosphate [RHEA:28070]

Pathway: heme O biosynthesis (porphyrin-containing compound metabolism) in Rhodococcus rhodnii LMG 5362.
